Molybdopterin biosynthesis in Pseudanabaena biceps PCC 7429

Class: Cofactor biosynthesis. Proteins placed by automatic annotation (unreviewed entries).

Member: molybdopterin molybdotransferase (EC 2.10.1.1). Genes: Pse7429DRAFT_3711 (L8MXV5)
  adenylyl-molybdopterin + molybdate = Mo-molybdopterin + AMP + H(+) [RHEA:35047]
Member: GTP 3',8-cyclase (EC 4.1.99.22). Genes: moaA (Pse7429DRAFT_1723, L8MZ99)
  GTP + AH2 + S-adenosyl-L-methionine = (8S)-3',8-cyclo-7,8-dihydroguanosine 5'-triphosphate + 5'-deoxyadenosine + L-methionine + A + H(+) [RHEA:49576]
Member: cyclic pyranopterin monophosphate synthase (EC 4.6.1.17). Genes: moaC (Pse7429DRAFT_3386, L8MU25)
  (8S)-3',8-cyclo-7,8-dihydroguanosine 5'-triphosphate = cyclic pyranopterin phosphate + diphosphate [RHEA:49580]
Other members. Genes: Pse7429DRAFT_4569 (L8MV27), Pse7429DRAFT_2443 (L8MY75)
